EMBL GEMs Maribacter arcticus DSM 23546: Cell Envelope Biosynthesis
Organism: Maribacter arcticus DSM 23546
114 reactions and 35 genes.
The model file names no subsystems; reactions are grouped by the subsystem or pathway that their identifiers have in BiGG, VMH, KEGG or MetaCyc, so a group may be only a fragment of its pathway.

1. 3-oxoacyl-[acyl-carrier-protein] reductase (n-C4:0), EC 1.1.1.100
   Acetoacetyl-ACP + H+ + NADPH ⇌ (3R)-3-Hydroxyacyl-[acyl-carrier protein] + NADP+  (cytosol)
   Genes: WP_079511122.1 or WP_079512117.1 or WP_079512255.1 or WP_079513063.1

2. 3-hydroxyacyl-[acyl-carrier-protein] dehydratase (n-C4:0), EC 4.2.1.58
   (3R)-3-Hydroxyacyl-[acyl-carrier protein] → But-2-enoyl-[acyl-carrier protein] + H2O  (cytosol)

3. Enoyl-[acyl-carrier-protein] reductase (NADH) (n-C4:0), EC 2.3.1.-
   But-2-enoyl-[acyl-carrier protein] + H+ + NADH → Butyryl-ACP (n-C4:0ACP) + NAD+  (cytosol)
   Genes: WP_079512586.1 or WP_079513593.1

4. 3-oxoacyl-[acyl-carrier-protein] synthase (n-C6:0), EC 2.3.1.86
   Butyryl-ACP (n-C4:0ACP) + H+ + Malonyl-[acyl-carrier protein] → 3-Oxohexanoyl-[acyl-carrier protein] + Acyl carrier protein + CO2  (cytosol)
   Genes: WP_079511391.1 or WP_079511442.1

5. 3-oxoacyl-[acyl-carrier-protein] reductase (n-C6:0), EC 2.3.1.86
   3-Oxohexanoyl-[acyl-carrier protein] + H+ + NADPH ⇌ (R)-3-Hydroxyhexanoyl-[acyl-carrier protein] + NADP+  (cytosol)
   Genes: WP_079511122.1 or WP_079512117.1 or WP_079512255.1 or WP_079513063.1

6. 3-hydroxyacyl-[acyl-carrier-protein] dehydratase (n-C6:0), EC 4.2.1.59
   (R)-3-Hydroxyhexanoyl-[acyl-carrier protein] → H2O + Trans-Hex-2-enoyl-[acyl-carrier protein]  (cytosol)

7. Enoyl-[acyl-carrier-protein] reductase (NADH) (n-C6:0), EC 2.3.1.-
   H+ + NADH + Trans-Hex-2-enoyl-[acyl-carrier protein] → Hexanoyl-ACP (n-C6:0ACP) + NAD+  (cytosol)
   Genes: WP_079512586.1 or WP_079513593.1

8. 3-oxoacyl-[acyl-carrier-protein] synthase (n-C8:0), EC 2.3.1.86
   H+ + Hexanoyl-ACP (n-C6:0ACP) + Malonyl-[acyl-carrier protein] → 3-Oxooctanoyl-[acyl-carrier protein] + Acyl carrier protein + CO2  (cytosol)
   Genes: WP_079511391.1 or WP_079511442.1

9. 3-oxoacyl-[acyl-carrier-protein] reductase (n-C8:0), EC 2.3.1.86
   3-Oxooctanoyl-[acyl-carrier protein] + H+ + NADPH ⇌ (R)-3-Hydroxyoctanoyl-[acyl-carrier protein] + NADP+  (cytosol)
   Genes: WP_079511122.1 or WP_079512117.1 or WP_079512255.1 or WP_079513063.1

10. 3-hydroxyacyl-[acyl-carrier-protein] dehydratase (n-C8:0), EC 4.2.1.59
   (R)-3-Hydroxyoctanoyl-[acyl-carrier protein] → H2O + Trans-Oct-2-enoyl-[acyl-carrier protein]  (cytosol)

11. Enoyl-[acyl-carrier-protein] reductase (NADH) (n-C8:0), EC 2.3.1.-
   H+ + NADH + Trans-Oct-2-enoyl-[acyl-carrier protein] → NAD+ + Octanoyl-ACP (n-C8:0ACP)  (cytosol)
   Genes: WP_079512586.1 or WP_079513593.1

12. 3-oxoacyl-[acyl-carrier-protein] synthase (n-C10:0), EC 2.3.1.86
   H+ + Malonyl-[acyl-carrier protein] + Octanoyl-ACP (n-C8:0ACP) → 3-Oxodecanoyl-[acyl-carrier protein] + Acyl carrier protein + CO2  (cytosol)
   Genes: WP_079511391.1 or WP_079511442.1

13. 3-oxoacyl-[acyl-carrier-protein] reductase (n-C10:0), EC 2.3.1.86
   3-Oxodecanoyl-[acyl-carrier protein] + H+ + NADPH ⇌ (R)-3-Hydroxydecanoyl-[acyl-carrier protein] + NADP+  (cytosol)
   Genes: WP_079511122.1 or WP_079512117.1 or WP_079512255.1 or WP_079513063.1

14. 3-hydroxyacyl-[acyl-carrier-protein] dehydratase (n-C10:0), EC 4.2.1.59
   (R)-3-Hydroxydecanoyl-[acyl-carrier protein] → H2O + Trans-Dec-2-enoyl-[acyl-carrier protein]  (cytosol)

15. Enoyl-[acyl-carrier-protein] reductase (NADH) (n-C10:0), EC 2.3.1.-
   H+ + NADH + Trans-Dec-2-enoyl-[acyl-carrier protein] → Decanoyl-ACP (n-C10:0ACP) + NAD+  (cytosol)
   Genes: WP_079512586.1 or WP_079513593.1

16. 3-oxoacyl-[acyl-carrier-protein] synthase (n-C12:0), EC 2.3.1.86
   Decanoyl-ACP (n-C10:0ACP) + H+ + Malonyl-[acyl-carrier protein] → 3-Oxododecanoyl-[acyl-carrier protein] + Acyl carrier protein + CO2  (cytosol)
   Genes: WP_079511391.1 or WP_079511442.1

17. 3-oxoacyl-[acyl-carrier-protein] reductase (n-C12:0), EC 2.3.1.86
   3-Oxododecanoyl-[acyl-carrier protein] + H+ + NADPH ⇌ (R)-3-Hydroxydodecanoyl-[acyl-carrier protein] + NADP+  (cytosol)
   Genes: WP_079511122.1 or WP_079512117.1 or WP_079512255.1 or WP_079513063.1

18. 3-hydroxyacyl-[acyl-carrier-protein] dehydratase (n-C12:0), EC 4.2.1.59
   (R)-3-Hydroxydodecanoyl-[acyl-carrier protein] → H2O + Trans-Dodec-2-enoyl-[acyl-carrier protein]  (cytosol)

19. Enoyl-[acyl-carrier-protein] reductase (NADH) (n-C12:0), EC 2.3.1.-
   H+ + NADH + Trans-Dodec-2-enoyl-[acyl-carrier protein] → Dodecanoyl-ACP (n-C12:0ACP) + NAD+  (cytosol)
   Genes: WP_079512586.1 or WP_079513593.1

20. 3-oxoacyl-[acyl-carrier-protein] synthase (n-C14:0), EC 2.3.1.86
   Dodecanoyl-ACP (n-C12:0ACP) + H+ + Malonyl-[acyl-carrier protein] → 3-Oxotetradecanoyl-[acyl-carrier protein] + Acyl carrier protein + CO2  (cytosol)
   Genes: WP_079511391.1 or WP_079511442.1

21. 3-oxoacyl-[acyl-carrier-protein] reductase (n-C14:0), EC 2.3.1.86
   3-Oxotetradecanoyl-[acyl-carrier protein] + H+ + NADPH ⇌ (R)-3-Hydroxytetradecanoyl-[acyl-carrier protein] + NADP+  (cytosol)
   Genes: WP_079511122.1 or WP_079512117.1 or WP_079512255.1 or WP_079513063.1

22. 3-hydroxyacyl-[acyl-carrier-protein] dehydratase (n-C14:0), EC 4.2.1.59
   (R)-3-Hydroxytetradecanoyl-[acyl-carrier protein] → H2O + Trans-Tetradec-2-enoyl-[acyl-carrier protein]  (cytosol)

23. Enoyl-[acyl-carrier-protein] reductase (NADH) (n-C14:0), EC 2.3.1.-
   H+ + NADH + Trans-Tetradec-2-enoyl-[acyl-carrier protein] → Myristoyl-ACP (n-C14:0ACP) + NAD+  (cytosol)
   Genes: WP_079512586.1 or WP_079513593.1

24. 3-oxoacyl-[acyl-carrier-protein] synthase (n-C16:0), EC 2.3.1.86
   H+ + Malonyl-[acyl-carrier protein] + Myristoyl-ACP (n-C14:0ACP) → 3-Oxohexadecanoyl-[acyl-carrier protein] + Acyl carrier protein + CO2  (cytosol)
   Genes: WP_079511391.1 or WP_079511442.1

25. 3-oxoacyl-[acyl-carrier-protein] reductase (n-C16:0), EC 2.3.1.86
   3-Oxohexadecanoyl-[acyl-carrier protein] + H+ + NADPH ⇌ R-3-hydroxypalmitoyl-[acyl-carrier protein] + NADP+  (cytosol)
   Genes: WP_079511122.1 or WP_079512117.1 or WP_079512255.1 or WP_079513063.1

26. 3-hydroxyacyl-[acyl-carrier-protein] dehydratase (n-C16:0), EC 4.2.1.59
   R-3-hydroxypalmitoyl-[acyl-carrier protein] → H2O + Trans-Hexadec-2-enoyl-[acyl-carrier protein]  (cytosol)

27. Enoyl-[acyl-carrier-protein] reductase (NADH) (n-C16:0), EC 1.3.1.9
   H+ + NADH + Trans-Hexadec-2-enoyl-[acyl-carrier protein] → NAD+ + Palmitoyl-ACP (n-C16:0ACP)  (cytosol)
   Genes: WP_079512586.1 or WP_079513593.1

28. 3-oxoacyl-[acyl-carrier-protein] synthase (n-C18:0), EC 2.3.1.41
   H+ + Malonyl-[acyl-carrier protein] + Palmitoyl-ACP (n-C16:0ACP) → 3-Oxooctadecanoyl-[acyl-carrier protein] + Acyl carrier protein + CO2  (cytosol)
   Genes: WP_079511391.1 or WP_079511442.1

29. 3-oxoacyl-[acyl-carrier-protein] reductase (n-C18:0), EC 1.1.1.100
   3-Oxooctadecanoyl-[acyl-carrier protein] + H+ + NADPH ⇌ (R)-3-Hydroxyoctadecanoyl-[acyl-carrier protein] + NADP+  (cytosol)
   Genes: WP_079511122.1 or WP_079512117.1 or WP_079512255.1 or WP_079513063.1

30. 3-hydroxyacyl-[acyl-carrier-protein] dehydratase (n-C18:0), EC 4.2.1.61
   (R)-3-Hydroxyoctadecanoyl-[acyl-carrier protein] → H2O + Trans-octadec-2-enoyl-[acyl-carrier protein]  (cytosol)

31. Enoyl-[acyl-carrier-protein] reductase (NADH) (n-C18:0), EC 1.3.1.9
   H+ + NADH + Trans-octadec-2-enoyl-[acyl-carrier protein] → NAD+ + Octadecanoyl-ACP (n-C18:0ACP)  (cytosol)
   Genes: WP_079512586.1 or WP_079513593.1

32. Enoyl-[acyl-carrier-protein] reductase (NADPH) (n-C18:0), EC 1.3.1.10
   H+ + NADPH + Trans-octadec-2-enoyl-[acyl-carrier protein] → NADP+ + Octadecanoyl-ACP (n-C18:0ACP)  (cytosol)
   Genes: WP_079513593.1

33. Acyl-[acyl-carrier-protein] synthetase  (n-C14:1), EC 6.2.1.20
   Acyl carrier protein + ATP + Tetradecenoate (n-C14:1) → AMP + Diphosphate + Cis-tetradec-7-enoyl-[acyl-carrier protein] (n-C14:1)  (cytosol)

34. 3-oxoacyl-[acyl-carrier-protein] synthase (n-C16:1), EC 2.3.1.41
   H+ + Malonyl-[acyl-carrier protein] + Cis-tetradec-7-enoyl-[acyl-carrier protein] (n-C14:1) → 3-oxo-cis-palm-9-eoyl-[acyl-carrier protein] + Acyl carrier protein + CO2  (cytosol)
   Genes: WP_079511391.1 or WP_079511442.1

35. 3-oxoacyl-[acyl-carrier-protein] reductase (n-C16:1), EC 1.1.1.100
   3-oxo-cis-palm-9-eoyl-[acyl-carrier protein] + H+ + NADPH → (R)-3-hydroxy-cis-palm-9-eoyl-[acyl-carrier protein] + NADP+  (cytosol)
   Genes: WP_079511122.1 or WP_079512117.1 or WP_079512255.1 or WP_079513063.1

36. 3-hydroxyacyl-[acyl-carrier-protein] dehydratase (n-C16:1), EC 4.2.1.61
   (R)-3-hydroxy-cis-palm-9-eoyl-[acyl-carrier protein] → H2O + Trans-3-cis-9-palmitoleoyl-[acyl-carrier protein]  (cytosol)

37. Enoyl-[acyl-carrier-protein] reductase (NADH) (n-C16:1), EC 1.3.1.9
   H+ + NADH + Trans-3-cis-9-palmitoleoyl-[acyl-carrier protein] → Cis-hexadec-9-enoyl-[acyl-carrier protein] (n-C16:1) + NAD+  (cytosol)
   Genes: WP_079512586.1 or WP_079513593.1

38. 3-oxoacyl-[acyl-carrier-protein] synthase (n-C18:1), EC 2.3.1.179
   H+ + Cis-hexadec-9-enoyl-[acyl-carrier protein] (n-C16:1) + Malonyl-[acyl-carrier protein] → 3-oxo-cis-vacc-11-enoyl-[acyl-carrier protein] + Acyl carrier protein + CO2  (cytosol)
   Genes: WP_079511391.1 or WP_079511442.1

39. 3-oxoacyl-[acyl-carrier-protein] reductase (n-C18:1), EC 1.1.1.100
   3-oxo-cis-vacc-11-enoyl-[acyl-carrier protein] + H+ + NADPH → (R)-3-hydroxy-cis-vacc-11-enoyl-[acyl-carrier protein] + NADP+  (cytosol)
   Genes: WP_079511122.1 or WP_079512117.1 or WP_079512255.1 or WP_079513063.1

40. 3-hydroxyacyl-[acyl-carrier-protein] dehydratase (n-C18:1), EC 4.2.1.61
   (R)-3-hydroxy-cis-vacc-11-enoyl-[acyl-carrier protein] → H2O + Trans-3-cis-11-vacceoyl-[acyl-carrier protein]  (cytosol)

41. Enoyl-[acyl-carrier-protein] reductase (NADH) (n-C18:1), EC 1.3.1.9
   H+ + NADH + Trans-3-cis-11-vacceoyl-[acyl-carrier protein] → NAD+ + Cis-octadec-11-enoyl-[acyl-carrier protein] (n-C18:1)  (cytosol)
   Genes: WP_079512586.1 or WP_079513593.1

42. Enoyl-[acyl-carrier-protein] reductase (NADPH) (n-C18:1), EC 1.3.1.10
   H+ + NADPH + Trans-3-cis-11-vacceoyl-[acyl-carrier protein] → NADP+ + Cis-octadec-11-enoyl-[acyl-carrier protein] (n-C18:1)  (cytosol)
   Genes: WP_079513593.1

43. Acyl-[acyl-carrier-protein] synthetase  (n-C10:0), EC 6.2.1.20
   Acyl carrier protein + ATP + Decanoate (n-C10:0) → AMP + Decanoyl-ACP (n-C10:0ACP) + Diphosphate  (cytosol)

44. Fatty-acyl-ACP hydrolase, EC 3.1.2.21
   Decanoyl-ACP (n-C10:0ACP) + H2O → Acyl carrier protein + Decanoate (n-C10:0) + H+  (cytosol)
   Genes: WP_079513524.1

45. Acyl-[acyl-carrier-protein] synthetase  (n-C8:0), EC 6.2.1.
   Acyl carrier protein + ATP + Octanoate (n-C8:0) → AMP + Octanoyl-ACP (n-C8:0ACP) + Diphosphate  (cytosol)

46. Fatty-acyl-ACP hydrolase, EC 3.1.2.21
   H2O + Octanoyl-ACP (n-C8:0ACP) → Acyl carrier protein + H+ + Octanoate (n-C8:0)  (cytosol)
   Genes: WP_079513524.1

47. Fatty-acyl-ACP hydrolase, EC 3.1.2.14
   H2O + Cis-hexadec-9-enoyl-[acyl-carrier protein] (n-C16:1) → Acyl carrier protein + H+ + Hexadecenoate (n-C16:1)  (cytosol)
   Genes: WP_079513524.1

48. Enoyl-[acyl-carrier-protein] reductase (NADPH) (n-C16:1), EC 1.3.1.10
   H+ + NADPH + Trans-3-cis-9-palmitoleoyl-[acyl-carrier protein] → Cis-hexadec-9-enoyl-[acyl-carrier protein] (n-C16:1) + NADP+  (cytosol)
   Genes: WP_079513593.1

49. Fatty-acyl-ACP hydrolase, EC 3.1.2.14
   H2O + Cis-tetradec-7-enoyl-[acyl-carrier protein] (n-C14:1) → Acyl carrier protein + H+ + Tetradecenoate (n-C14:1)  (cytosol)
   Genes: WP_079513524.1

50. Fatty-acyl-ACP hydrolase, EC 3.1.2.14
   H2O + Palmitoyl-ACP (n-C16:0ACP) → Acyl carrier protein + H+ + Hexadecanoate (n-C16:0)  (cytosol)
   Genes: WP_079513524.1

51. Enoyl-[acyl-carrier-protein] reductase (NADPH) (n-C16:0), EC 1.3.1.10
   H+ + NADPH + Trans-Hexadec-2-enoyl-[acyl-carrier protein] → NADP+ + Palmitoyl-ACP (n-C16:0ACP)  (cytosol)
   Genes: WP_079513593.1

52. Fatty-acyl-ACP hydrolase, EC 3.1.2.14
   H2O + Myristoyl-ACP (n-C14:0ACP) → Acyl carrier protein + H+ + Tetradecanoate (n-C14:0)  (cytosol)
   Genes: WP_079513524.1

53. Enoyl-[acyl-carrier-protein] reductase (NADPH) (n-C14:0), EC 2.3.1.86
   H+ + NADPH + Trans-Tetradec-2-enoyl-[acyl-carrier protein] → Myristoyl-ACP (n-C14:0ACP) + NADP+  (cytosol)
   Genes: WP_079513593.1

54. Enoyl-[acyl-carrier-protein] reductase (NADPH) (n-C12:0), EC 2.3.1.86
   H+ + NADPH + Trans-Dodec-2-enoyl-[acyl-carrier protein] → Dodecanoyl-ACP (n-C12:0ACP) + NADP+  (cytosol)
   Genes: WP_079513593.1

55. Enoyl-[acyl-carrier-protein] reductase (NADPH) (n-C10:0), EC 2.3.1.86
   H+ + NADPH + Trans-Dec-2-enoyl-[acyl-carrier protein] → Decanoyl-ACP (n-C10:0ACP) + NADP+  (cytosol)
   Genes: WP_079513593.1

56. Trans-2-decenoyl-ACP isomerase
   Trans-Dec-2-enoyl-[acyl-carrier protein] ⇌ Cis-dec-3-enoyl-[acyl-carrier protein] (n-C10:1)  (cytosol)

57. 3-oxoacyl-[acyl-carrier-protein] synthase (n-C12:1), EC 2.3.1.41
   Cis-dec-3-enoyl-[acyl-carrier protein] (n-C10:1) + H+ + Malonyl-[acyl-carrier protein] → 3-oxo-cis-dodec-5-enoyl-[acyl-carrier protein] + Acyl carrier protein + CO2  (cytosol)
   Genes: WP_079511391.1 or WP_079511442.1

58. 3-oxoacyl-[acyl-carrier-protein] reductase (n-C12:1), EC 1.1.1.100
   3-oxo-cis-dodec-5-enoyl-[acyl-carrier protein] + H+ + NADPH → (R)-3-hydroxy-cis-dodec-5-enoyl-[acyl-carrier protein] + NADP+  (cytosol)
   Genes: WP_079511122.1 or WP_079512117.1 or WP_079512255.1 or WP_079513063.1

59. 3-hydroxyacyl-[acyl-carrier-protein] dehydratase (n-C12:1), EC 4.2.1.61
   (R)-3-hydroxy-cis-dodec-5-enoyl-[acyl-carrier protein] → H2O + Trans-3-cis-5-dodecenoyl-[acyl-carrier protein]  (cytosol)

60. Enoyl-[acyl-carrier-protein] reductase (NADH) (n-C12:1), EC 1.3.1.9
   H+ + NADH + Trans-3-cis-5-dodecenoyl-[acyl-carrier protein] → Cis-dodec-5-enoyl-[acyl-carrier protein] (n-C12:1) + NAD+  (cytosol)
   Genes: WP_079512586.1 or WP_079513593.1

61. 3-oxoacyl-[acyl-carrier-protein] synthase (n-C14:1), EC 2.3.1.41
   Cis-dodec-5-enoyl-[acyl-carrier protein] (n-C12:1) + H+ + Malonyl-[acyl-carrier protein] → 3-oxo-cis-myristol-7-eoyl-[acyl-carrier protein] + Acyl carrier protein + CO2  (cytosol)
   Genes: WP_079511391.1 or WP_079511442.1

62. 3-oxoacyl-[acyl-carrier-protein] reductase (n-C14:1), EC 1.1.1.100
   3-oxo-cis-myristol-7-eoyl-[acyl-carrier protein] + H+ + NADPH → (R)-3-hydroxy-cis-myristol-7-eoyl-[acyl-carrier protein] + NADP+  (cytosol)
   Genes: WP_079511122.1 or WP_079512117.1 or WP_079512255.1 or WP_079513063.1

63. 3-hydroxyacyl-[acyl-carrier-protein] dehydratase (n-C14:1), EC 4.2.1.61
   (R)-3-hydroxy-cis-myristol-7-eoyl-[acyl-carrier protein] → H2O + Trans-3-cis-7-myristoleoyl-[acyl-carrier protein]  (cytosol)

64. Enoyl-[acyl-carrier-protein] reductase (NADH) (n-C14:1), EC 1.3.1.9
   H+ + NADH + Trans-3-cis-7-myristoleoyl-[acyl-carrier protein] → NAD+ + Cis-tetradec-7-enoyl-[acyl-carrier protein] (n-C14:1)  (cytosol)
   Genes: WP_079512586.1 or WP_079513593.1

65. Enoyl-[acyl-carrier-protein] reductase (NADPH) (n-C14:1), EC 1.3.1.10
   H+ + NADPH + Trans-3-cis-7-myristoleoyl-[acyl-carrier protein] → NADP+ + Cis-tetradec-7-enoyl-[acyl-carrier protein] (n-C14:1)  (cytosol)
   Genes: WP_079513593.1

66. Enoyl-[acyl-carrier-protein] reductase (NADPH) (n-C12:1), EC 1.3.1.10
   H+ + NADPH + Trans-3-cis-5-dodecenoyl-[acyl-carrier protein] → Cis-dodec-5-enoyl-[acyl-carrier protein] (n-C12:1) + NADP+  (cytosol)
   Genes: WP_079513593.1

67. Enoyl-[acyl-carrier-protein] reductase (NADPH) (n-C8:0), EC 2.3.1.86
   H+ + NADPH + Trans-Oct-2-enoyl-[acyl-carrier protein] → NADP+ + Octanoyl-ACP (n-C8:0ACP)  (cytosol)
   Genes: WP_079513593.1

68. Enoyl-[acyl-carrier-protein] reductase (NADPH) (n-C6:0), EC 2.3.1.86
   H+ + NADPH + Trans-Hex-2-enoyl-[acyl-carrier protein] → Hexanoyl-ACP (n-C6:0ACP) + NADP+  (cytosol)
   Genes: WP_079513593.1

69. Enoyl-[acyl-carrier-protein] reductase (NADPH) (n-C4:0), EC 2.3.1.86
   But-2-enoyl-[acyl-carrier protein] + H+ + NADPH → Butyryl-ACP (n-C4:0ACP) + NADP+  (cytosol)
   Genes: WP_079513593.1

70. D-alanine-D-alanine ligase (reversible), EC 6.3.2.4
   2 D-Alanine + ATP ⇌ ADP + D-Alanyl-D-alanine + H+ + Phosphate  (cytosol)
   Genes: WP_079514580.1

71. UDP-N-acetylmuramoyl-L-alanyl-D-glutamyl-meso-2,6-diaminopimeloyl-D-alanyl-D-alanine synthetase, EC 6.3.2.10
   D-Alanyl-D-alanine + ATP + UDP-N-acetylmuramoyl-L-alanyl-D-gamma-glutamyl-meso-2,6-diaminopimelate → ADP + H+ + Phosphate + UDP-N-acetylmuramoyl-L-alanyl-D-glutamyl-meso-2,6-diaminopimeloyl-D-alanyl-D-alanine  (cytosol)
   Genes: WP_079513400.1

72. Phospho-N-acetylmuramoyl-pentapeptide-transferase (meso-2,6-diaminopimelate), EC 2.7.8.13
   Undecaprenyl phosphate + UDP-N-acetylmuramoyl-L-alanyl-D-glutamyl-meso-2,6-diaminopimeloyl-D-alanyl-D-alanine → Undecaprenyl-diphospho-N-acetylmuramoyl-L-alanyl-D-glutamyl-meso-2,6-diaminopimeloyl-D-alanyl-D-alanine + UMP  (cytosol)
   Genes: WP_079513264.1

73. UDP-N-acetylglucosamine-N-acetylmuramyl-(pentapeptide)pyrophosphoryl-undecaprenol N-acetylglucosamine transferase, EC 2.4.1.227
   UDP-N-acetyl-D-glucosamine + Undecaprenyl-diphospho-N-acetylmuramoyl-L-alanyl-D-glutamyl-meso-2,6-diaminopimeloyl-D-alanyl-D-alanine → H+ + Undecaprenyl-diphospho-N-acetylmuramoyl-(N-acetylglucosamine)-L-ala-D-glu-meso-2,6-diaminopimeloyl-D-ala-D-ala + UDP  (cytosol)
   Genes: WP_079513261.1

74. Fatty-acid-CoA ligase (decanoate transport via vectoral Co-A coupling)
   ATP [cytosol] + CoA [cytosol] + Decanoate (n-C10:0) [periplasm] + H+ [periplasm] → AMP [cytosol] + Decanoyl-CoA (n-C10:0CoA) [cytosol] + H+ [cytosol] + Diphosphate [cytosol]
   Genes: WP_079513805.1

75. Fatty-acid-CoA ligase (dodecanoate transport via vectoral Co-A coupling)
   ATP [cytosol] + CoA [cytosol] + Dodecanoate (n-C12:0) [periplasm] + H+ [periplasm] → AMP [cytosol] + Dodecanoyl-CoA (n-C12:0CoA) [cytosol] + H+ [cytosol] + Diphosphate [cytosol]
   Genes: WP_079513805.1

76. Fatty-acid-CoA ligase (tetradecanoate transport via vectoral Co-A coupling)
   ATP [cytosol] + CoA [cytosol] + H+ [periplasm] + Tetradecanoate (n-C14:0) [periplasm] → AMP [cytosol] + H+ [cytosol] + Diphosphate [cytosol] + Tetradecanoyl-CoA (n-C14:0CoA) [cytosol]
   Genes: WP_079513805.1

77. Fatty-acid-CoA thioesterase (tetradecanoate), EC 3.1.2.2
   H2O + Tetradecanoyl-CoA (n-C14:0CoA) → CoA + H+ + Tetradecanoate (n-C14:0)  (cytosol)
   Genes: WP_079512335.1

78. Fatty-acid-CoA ligase (tetradecenoate transport via vectoral Co-A coupling)
   ATP [cytosol] + CoA [cytosol] + H+ [periplasm] + Tetradecenoate (n-C14:1) [periplasm] → AMP [cytosol] + H+ [cytosol] + Diphosphate [cytosol] + Tetradecenoyl-CoA (n-C14:1CoA) [cytosol]
   Genes: WP_079513805.1

79. Fatty-acid-CoA ligase (hexadecanoate transport via vectoral Co-A coupling)
   ATP [cytosol] + CoA [cytosol] + H+ [periplasm] + Hexadecanoate (n-C16:0) [periplasm] → AMP [cytosol] + H+ [cytosol] + Palmitoyl-CoA (n-C16:0CoA) [cytosol] + Diphosphate [cytosol]
   Genes: WP_079513805.1

80. Fatty-acid-CoA thioesterase (hexadecanoate), EC 3.1.2.22
   H2O + Palmitoyl-CoA (n-C16:0CoA) → CoA + H+ + Hexadecanoate (n-C16:0)  (cytosol)
   Genes: WP_079512335.1

81. Fatty-acid-CoA ligase (hexadecenoate transport via vectoral Co-A coupling)
   ATP [cytosol] + CoA [cytosol] + H+ [periplasm] + Hexadecenoate (n-C16:1) [periplasm] → AMP [cytosol] + H+ [cytosol] + Hexadecenoyl-CoA (n-C16:1CoA) [cytosol] + Diphosphate [cytosol]
   Genes: WP_079513805.1

82. Fatty-acid-CoA thioesterase (hexadecenoate)
   H2O + Hexadecenoyl-CoA (n-C16:1CoA) → CoA + H+ + Hexadecenoate (n-C16:1)  (cytosol)
   Genes: WP_079512335.1

83. Fatty-acid-CoA ligase (octadecanoate transport via vectoral Co-A coupling)
   ATP [cytosol] + CoA [cytosol] + H+ [periplasm] + Octadecanoate (n-C18:0) [periplasm] → AMP [cytosol] + H+ [cytosol] + Diphosphate [cytosol] + Stearoyl-CoA (n-C18:0CoA) [cytosol]
   Genes: WP_079513805.1

84. Fatty-acid-CoA ligase (octadecenoate transport via vectoral Co-A coupling)
   ATP [cytosol] + CoA [cytosol] + H+ [periplasm] + Octadecenoate (n-C18:1) [periplasm] → AMP [cytosol] + H+ [cytosol] + Octadecenoyl-CoA (n-C18:1CoA) [cytosol] + Diphosphate [cytosol]
   Genes: WP_079513805.1

85. Fatty-acid-CoA ligase (hexanoate transport via vectoral Co-A coupling)
   ATP [cytosol] + CoA [cytosol] + H+ [periplasm] + Hexanoate (n-C6:0) [periplasm] → AMP [cytosol] + H+ [cytosol] + Hexanoyl-CoA (n-C6:0CoA) [cytosol] + Diphosphate [cytosol]
   Genes: WP_079513805.1

86. Fatty-acid-CoA ligase (octanoate transport via vectoral Co-A coupling)
   ATP [cytosol] + CoA [cytosol] + H+ [periplasm] + Octanoate (n-C8:0) [periplasm] → AMP [cytosol] + H+ [cytosol] + Octanoyl-CoA (n-C8:0CoA) [cytosol] + Diphosphate [cytosol]
   Genes: WP_079513805.1

87. Alpha-D-glucose cytidylyltransferase, EC 2.7.7.33
   CTP + D-Glucose 1-phosphate + H+ ⇌ Diphosphate + CDP-glucose  (cytosol)

88. CDP glucose 4 6 dehydratase, EC 4.2.1.45
   CDP-glucose → H2O + CDP-4-dehydro-6-deoxy-D-glucose  (cytosol)

89. CDP 4 dehydro 6 deoxyglucose reductase
   H+ + NADH + CDP-4-dehydro-6-deoxy-D-glucose → H2O + NAD+ + CDP-4-dehydro-3-6-dideoxy-D-glucose  (cytosol)

90. CDP abequose synthase
   H+ + NADH + CDP-4-dehydro-3-6-dideoxy-D-glucose → NAD+ + CDP-abequose  (cytosol)

91. Abequosyl transferase
   CDP-abequose + Undecaprenyl diphosphate galactose-rhamnose-mannose → CDP + H+ + Undecaprenyl diphosphate galactose-rhamnose-mannose-abequose  (cytosol)

92. O-antigen Acetyl-Transferase
   Acetyl-CoA + Undecaprenyl diphosphate galactose-rhamnose-mannose-abequose → CoA + Undecaprenyl diphosphate galactose-rhamnose-mannose-abequose-acetyl  (cytosol)

93. Glucose-1-phosphate thymidylyltransferase, EC 2.7.7.24
   DTTP + D-Glucose 1-phosphate + H+ → DTDPglucose + Diphosphate  (cytosol)
   Genes: WP_079512282.1

94. DTDPglucose 4,6-dehydratase, EC 4.2.1.46
   DTDPglucose → DTDP-4-dehydro-6-deoxy-D-glucose + H2O  (cytosol)
   Genes: WP_079512281.1 or WP_079512794.1

95. DTDP-4-dehydrorhamnose 3,5-epimerase, EC 5.1.3.13
   DTDP-4-dehydro-6-deoxy-D-glucose → DTDP-4-dehydro-6-deoxy-L-mannose  (cytosol)
   Genes: WP_079512283.1

96. DTDP-4-dehydrorhamnose reductase, EC 1.1.1.133
   DTDP-4-dehydro-6-deoxy-L-mannose + H+ + NADPH → DTDP-L-rhamnose + NADP+  (cytosol)
   Genes: WP_079512284.1

97. Rhamnosyl transferase
   DTDP-L-rhamnose + Undecaprenyl diphosphate galactose → DTDP + H+ + Undecaprenyl diphosphate galactose-rhamnose  (cytosol)

98. Mannosyl transferase
   GDP-D-mannose + Undecaprenyl diphosphate galactose-rhamnose → GDP + H+ + Undecaprenyl diphosphate galactose-rhamnose-mannose  (cytosol)

99. UTP-glucose-1-phosphate uridylyltransferase (irreversible), EC 2.7.7.9
   D-Glucose 1-phosphate + H+ + UTP → Diphosphate + UDPglucose  (cytosol)
   Genes: WP_079511941.1

100. UDPglucose 6-dehydrogenase, EC 1.1.1.22
   H2O + 2 NAD+ + UDPglucose → 3 H+ + 2 NADH + UDP-D-glucuronate  (cytosol)
   Genes: WP_079512098.1

101. Glutamine-fructose-6-phosphate transaminase, EC 2.6.1.16
   D-Fructose 6-phosphate + L-Glutamine → D-Glucosamine 6-phosphate + L-Glutamate  (cytosol)
   Genes: WP_079511279.1

102. Glutamate racemase, EC 5.1.1.3
   D-Glutamate ⇌ L-Glutamate  (cytosol)
   Genes: WP_079513367.1

103. UDP-N-acetylglucosamine diphosphorylase, EC 2.7.7.23
   N-Acetyl-D-glucosamine 1-phosphate + H+ + UTP → Diphosphate + UDP-N-acetyl-D-glucosamine  (cytosol)
   Genes: WP_079513791.1

104. UDP-N-acetylglucosamine 1-carboxyvinyltransferase, EC 2.5.1.7
   Phosphoenolpyruvate + UDP-N-acetyl-D-glucosamine → Phosphate + UDP-N-acetyl-3-O-(1-carboxyvinyl)-D-glucosamine  (cytosol)
   Genes: WP_079513140.1

105. UDP-N-acetylenolpyruvoylglucosamine reductase, EC 1.3.1.98
   H+ + NADPH + UDP-N-acetyl-3-O-(1-carboxyvinyl)-D-glucosamine → NADP+ + UDP-N-acetylmuramate  (cytosol)
   Genes: WP_079514536.1

106. UDP-N-acetylmuramoyl-L-alanine synthetase, EC 6.3.2.8
   L-Alanine + ATP + UDP-N-acetylmuramate → ADP + H+ + Phosphate + UDP-N-acetylmuramoyl-L-alanine  (cytosol)
   Genes: WP_079510367.1 or WP_079513260.1

107. UDP-N-acetylmuramoyl-L-alanyl-D-glutamate synthetase, EC 6.3.2.9
   ATP + D-Glutamate + UDP-N-acetylmuramoyl-L-alanine → ADP + H+ + Phosphate + UDP-N-acetylmuramoyl-L-alanyl-D-glutamate  (cytosol)
   Genes: WP_079513263.1

108. UDP-N-acetylmuramoyl-L-alanyl-D-glutamyl-meso-2,6-diaminopimelate synthetase, EC 6.3.2.13
   Meso-2,6-Diaminoheptanedioate + ATP + UDP-N-acetylmuramoyl-L-alanyl-D-glutamate → ADP + H+ + Phosphate + UDP-N-acetylmuramoyl-L-alanyl-D-gamma-glutamyl-meso-2,6-diaminopimelate  (cytosol)
   Genes: WP_079513265.1

109. Undecaprenyl-diphosphatase
   H2O + Undecaprenyl diphosphate → H+ + Phosphate + Undecaprenyl phosphate  (cytosol)
   Genes: WP_079511212.1

110. Undecaprenol-phosphate galactosephosphotransferase
   2 H+ + Undecaprenyl phosphate + UDPgalactose → UMP + Undecaprenyl diphosphate galactose  (cytosol)

111. Undecaprenyl phosphate 4-amino-4-deoxy L-arabinose synthase
   Undecaprenyl phosphate + Uridine 5''-diphospho-{beta}-4-deoxy-4-amino-L-arabinose → Undecaprenyl phosphate-4-amino-4-deoxy-L-arabinose + UDP  (cytosol)
   Genes: WP_079513785.1

112. Undecaprenyl-diphosphatase (periplasm)
   H2O + Undecaprenyl diphosphate → H+ + Phosphate + Undecaprenyl phosphate  (extracellular space)
   Genes: WP_079511212.1

113. GDP-mannose phyrophosphatase, EC 3.6.1.21
   GDP-D-mannose + H2O → GMP + 2 H+ + D-Mannose 1-phosphate  (cytosol)
   Genes: WP_079512993.1

114. Mannose-1-phosphate guanylyltransferase (GDP), EC 2.7.7.22
   GDP + H+ + D-Mannose 1-phosphate → GDP-D-mannose + Phosphate  (cytosol)
   Genes: WP_079513371.1